Arginine and proline metabolism in Corynebacterium genitalium ATCC 33030
Subsystem of EMBL GEMs Corynebacterium genitalium ATCC 33030, a genome-scale metabolic model of Corynebacterium genitalium ATCC 33030. It holds 18 reactions and 16 genes.
The model file names no subsystems; reactions are grouped by the subsystem or pathway that their identifiers have in BiGG, VMH, KEGG or MetaCyc, so a group may be only a fragment of its pathway.

- 4-Aminobutanoate + 2-Oxoglutarate → L-Glutamate + Succinic semialdehyde in the cytosol. 4-aminobutyrate transaminase (EC 2.6.1.19), encoded by WP_005286301.1.
- Acetyl-CoA + L-Glutamate → N-Acetyl-L-glutamate + Coenzyme A + H+ in the cytosol. N-acetylglutamate synthase (EC 2.3.1.1), encoded by WP_005290282.1.
- N-Acetyl-L-glutamate + ATP → N-Acetyl-L-glutamyl 5-phosphate + ADP in the cytosol. Acetylglutamate kinase (EC 2.7.2.8), encoded by WP_005290279.1.
- N-Acetyl-L-glutamate 5-semialdehyde + Nicotinamide adenine dinucleotide phosphate + Phosphate ⇌ N-Acetyl-L-glutamyl 5-phosphate + H+ + Nicotinamide adenine dinucleotide phosphate - reduced in the cytosol. N-acetyl-g-glutamyl-phosphate reductase (EC 1.2.1.38), encoded by WP_005290284.1.
- N2-Acetyl-L-ornithine + 2-Oxoglutarate ⇌ N-Acetyl-L-glutamate 5-semialdehyde + L-Glutamate in the cytosol. Acetylornithine transaminase (EC 2.6.1.11), encoded by WP_005290277.1.
- ATP + L-Glutamate → ADP + L-Glutamate 5-phosphate in the cytosol. Glutamate 5-kinase (EC 2.7.2.11), encoded by WP_005289192.1.
- L-Glutamate 5-phosphate + H+ + Nicotinamide adenine dinucleotide phosphate - reduced → L-Glutamate 5-semialdehyde + Nicotinamide adenine dinucleotide phosphate + Phosphate in the cytosol. Glutamate-5-semialdehyde dehydrogenase (EC 1.2.1.41), encoded by WP_005289197.1.
- L-Glutamate 5-semialdehyde → 1-Pyrroline-5-carboxylate + H+ + H2O in the cytosol. L-glutamate 5-semialdehyde dehydratase (spontaneous), spontaneous (no gene).
- 1-Pyrroline-5-carboxylate + 2 H+ + Nicotinamide adenine dinucleotide phosphate - reduced → Nicotinamide adenine dinucleotide phosphate + L-Proline in the cytosol. Pyrroline-5-carboxylate reductase (EC 1.5.1.2), encoded by WP_005286988.1.
- 1-Pyrroline-5-carboxylate + 2 H+ + Nicotinamide adenine dinucleotide - reduced → Nicotinamide adenine dinucleotide + L-Proline in the cytosol. Pyrroline-5-carboxylate reductase(nadh) (EC 1.5.99.8), encoded by WP_005286988.1.
- L-Glutamate 5-phosphate + H+ + Nicotinamide adenine dinucleotide - reduced → L-Glutamate 5-semialdehyde + Nicotinamide adenine dinucleotide + Phosphate in the cytosol. Glutamate 5 semialdehyde dehydrogenase (EC 1.2.1.41), encoded by WP_005289197.1.
- H2O + Nicotinamide adenine dinucleotide + Succinic semialdehyde → 2 H+ + Nicotinamide adenine dinucleotide - reduced + Succinate in the cytosol. Succinate-semialdehyde dehydrogenase (NAD) (EC 1.2.1.24), encoded by WP_040423411.1 or WP_040423871.1.
- H2O + Nicotinamide adenine dinucleotide phosphate + Succinic semialdehyde → 2 H+ + Nicotinamide adenine dinucleotide phosphate - reduced + Succinate in the cytosol. Succinate-semialdehyde dehydrogenase (NADP) (EC 1.2.1.79), encoded by WP_005287501.1 or WP_005287589.1 or WP_040423411.1 or WP_040423871.1.
- N2-Acetyl-L-ornithine + H2O → Acetate + Ornithine in the cytosol. Acetylornithine deacetylase (EC 3.5.1.16), no gene assigned.
- Carbamoyl phosphate + Ornithine ⇌ L-Citrulline + H+ + Phosphate in the cytosol. Ornithine carbamoyltransferase (EC 2.1.3.3), encoded by WP_040423730.1.
- L-Aspartate + ATP + L-Citrulline → AMP + N(omega)-(L-Arginino)succinate + H+ + Diphosphate in the cytosol. Argininosuccinate synthase (EC 6.3.4.5), encoded by WP_005290272.1.
- N(omega)-(L-Arginino)succinate ⇌ L-Arginine + Fumarate in the cytosol. Argininosuccinate lyase (EC 4.3.2.1), encoded by WP_005290270.1.
- 2 ATP + L-Glutamine + H2O + Bicarbonate → 2 ADP + Carbamoyl phosphate + L-Glutamate + 2 H+ + Phosphate in the cytosol. Carbamoyl-phosphate synthase (glutamine-hydrolysing) (EC 6.3.5.5), encoded by WP_005290004.1.

Genes: WP_005286301.1, WP_005290279.1, WP_005290282.1, WP_005290277.1, WP_005290284.1, WP_005290270.1, WP_005290272.1, WP_005290004.1, WP_005289197.1, WP_005289192.1, WP_040423730.1, WP_005286988.1, WP_040423411.1, WP_040423871.1, WP_005287501.1, WP_005287589.1